RNA processing > pre-mRNA splicing > spliceosome assembly and disassembly > Intron-Lariat Spliceosome (ILS) complex > helicase component Prp43
Schrenkiella parvula, MapMan bin assignment (PLAZA 5.0)

Identifier: 16.2.7.3.3
Parent bin: RNA processing > pre-mRNA splicing > spliceosome assembly and disassembly > Intron-Lariat Spliceosome (ILS) complex

Genes assigned to this bin (1):
- Sp5g01080
